UDP-α-D-glucose biosynthesis I

Organism: Micromonas pusilla CCMP1545
Source: MpusillaCyc enzyme list, placed on PMN pathways by enzyme name (computationally predicted pathway/genome database)

Steps:
1. D-glucopyranose 6-phosphate <=> α-D-glucopyranose 1-phosphate (EC 5.4.2.2; PHOSPHOGLUCMUT-RXN)
   enzyme: phosphoglucomutase, encoded by MICPUC2.GENEWISE1PLUS.C_20813, MICPUC2._KG.C_20035
2. α-D-glucopyranose 1-phosphate + UTP + H+ <=> UDP-α-D-glucose + diphosphate (EC 2.7.7.64, 2.7.7.9; GLUC1PURIDYLTRANS-RXN)
   no enzyme is linked to this step in the database

Genes (2): MICPUC2.GENEWISE1PLUS.C_20813, MICPUC2._KG.C_20035

Identifier: PWY-7343
Synonyms: UDP-D-glucose biosynthesis
Pathway class: UDP-sugar Biosynthesis
Part of: sucrose biosynthesis I (from photosynthesis)
Evidence in the reference record: experimental

Summary (from the reference record of this pathway):
D-glucose is an extremely abundant monosaccharide that is used as an energy source in most organisms, from bacteria to humans. In humans D-glucose is the key source of energy, through aerobic respiration, but other organisms can also metabolize glucose by anaerobic respiration and fermentation. D-Glucose is also used as a precursor for the synthesis of several important substances, such as cellulose and chitin. Many organisms store glucose as an energy and carbon reserve in the form of polymers such as starch and glycogen. In addition, D-glucose is often added onto certain proteins and lipids through glycosylation, which is often critical for their functioning. The form of D-glucose used in biosynthesis is the activated sugar-nucleotide form, and usually the UDP-derived form UDP-α-D-glucose. This common activated form of glucose participates in a variety of enzymatic reactions in the cell, including the synthesis of many polysaccharaides (such as glycogen, starch, laminarin and cellulose), disaccharides (such as sucrose and α,α-trehalose) and a very large number of β-glucosides. It is also the starting molecule for the synthesis of many modified sugars that participate in the synthesis of surface polysaccharides such as the O-antigens of Gram-negative bacteria and the S-layer of Gram-positive bacteria (see superpathway of UDP-glucose-derived O-antigen building blocks biosynthesis). UDP-α-D-glucose can be converted by the enzyme EC 5.1.3.2, UDP-glucose 4-epimerase into UDP-α-D-galactose, which is a precursor for many polysaccharides on its own. It has been suggested that UDP-D-glucose can also act as an extracellular signaling molecule [PMID 12695547].
